Protein biosynthesis > ribosome biogenesis > rRNA biosynthesis > post-transcriptional rRNA modification > pseudouridylation > H/ACA small nucleolar ribonucleoprotein (snoRNP) rRNA pseudouridylation complex
Asparagus officinalis, MapMan bin assignment (PLAZA 5.0)

Identifier: 17.1.1.2.2.1
Parent bin: Protein biosynthesis > ribosome biogenesis > rRNA biosynthesis > post-transcriptional rRNA modification > pseudouridylation
Child terms with annotated genes: Protein biosynthesis > ribosome biogenesis > rRNA biosynthesis > post-transcriptional rRNA modification > pseudouridylation > H/ACA small nucleolar ribonucleoprotein (snoRNP) rRNA pseudouridylation complex > pseudouridine synthase component Nap57/CBF5 (2); Protein biosynthesis > ribosome biogenesis > rRNA biosynthesis > post-transcriptional rRNA modification > pseudouridylation > H/ACA small nucleolar ribonucleoprotein (snoRNP) rRNA pseudouridylation complex > core component Gar1 (1); Protein biosynthesis > ribosome biogenesis > rRNA biosynthesis > post-transcriptional rRNA modification > pseudouridylation > H/ACA small nucleolar ribonucleoprotein (snoRNP) rRNA pseudouridylation complex > non-core component Nhp2/Naf1 (5)

Protein biosynthesis > ribosome biogenesis > rRNA biosynthesis > post-transcriptional rRNA modification > pseudouridylation > H/ACA small nucleolar ribonucleoprotein (snoRNP) rRNA pseudouridylation complex > pseudouridine synthase component Nap57/CBF5 (2):
- evm.TU.AsparagusV1_07.1070.V1.1
- evm.TU.AsparagusV1_07.1071.V1.1

Protein biosynthesis > ribosome biogenesis > rRNA biosynthesis > post-transcriptional rRNA modification > pseudouridylation > H/ACA small nucleolar ribonucleoprotein (snoRNP) rRNA pseudouridylation complex > core component Gar1 (1):
- evm.TU.AsparagusV1_08.1911.V1.1

Protein biosynthesis > ribosome biogenesis > rRNA biosynthesis > post-transcriptional rRNA modification > pseudouridylation > H/ACA small nucleolar ribonucleoprotein (snoRNP) rRNA pseudouridylation complex > non-core component Nhp2/Naf1 (5):
- evm.TU.AsparagusV1_05.971.V1.1
- evm.TU.AsparagusV1_03.2231.V1.1
- evm.TU.AsparagusV1_06.937.V1.1
- evm.TU.AsparagusV1_07.3945.V1.1
- evm.TU.AsparagusV1_02.1566.V1.1
